LTBP3
Organism: Callithrix jacchus

Receptors in cell-cell communication lists:
- ITGB5: listed by ConnectomeDB2025; inferred from the human pair; PMID 12358597